Glutathione metabolism in Polyangium spumosum

Class: Sulfur metabolism. Proteins placed by automatic annotation (unreviewed entries).

Member: gamma-glutamyltransferase (EC 2.3.2.2); glutathione gamma-glutamate hydrolase (EC 3.4.19.13). Genes: ggt (GF068_27690, A0A6N7PYW5), ggt (GF068_36505, A0A6N7Q3G4)
  an N-terminal (5-L-glutamyl)-[peptide] + an alpha-amino acid = 5-L-glutamyl amino acid + an N-terminal L-alpha-aminoacyl-[peptide] [RHEA:23904]
  an S-substituted glutathione + H2O = an S-substituted L-cysteinylglycine + L-glutamate [RHEA:59468]
  glutathione + H2O = L-cysteinylglycine + L-glutamate [RHEA:28807]
Member: glutathione gamma-glutamate hydrolase (EC 3.4.19.13); gamma-glutamyltransferase (EC 2.3.2.2). Genes: ggt (GF068_22960, A0A6N7PSX9)
  an S-substituted glutathione + H2O = an S-substituted L-cysteinylglycine + L-glutamate [RHEA:59468]
  an N-terminal (5-L-glutamyl)-[peptide] + an alpha-amino acid = 5-L-glutamyl amino acid + an N-terminal L-alpha-aminoacyl-[peptide] [RHEA:23904]
  glutathione + H2O = L-cysteinylglycine + L-glutamate [RHEA:28807]
